Organism: Oryza glaberrima. PlantSEED functional roles with their genes and reactions; genes were assigned by protein similarity to curated Arabidopsis enzymes.

3-methyl-2-oxobutanoate hydroxymethyltransferase (EC 2.1.2.11)
  genes: ORGLA01G0070500, LOC127759819 (ORGLA01G0070600)
  H2O + 3-Methyl-2-oxobutanoate + 5-10-Methylenetetrahydrofolate <=> Tetrahydrofolate + 2-Dehydropantoate
Pantoate--beta-alanine ligase (EC 6.3.2.1)
  genes: ORGLA03G0380500
  ATP + beta-Alanine + Pantoate <=> PPi + AMP + H+ + PAN
Pantothenate kinase type II, eukaryotic (EC 2.7.1.33)
  genes: LOC127784391 (ORGLA09G0137700)
  ATP + PAN <=> ADP + H+ + 4-phosphopantothenate
Phosphopantothenoylcysteine synthetase (EC 6.3.2.5)
  genes: ORGLA02G0186400, ORGLA08G0040500
  CTP + L-Cysteine + 4-phosphopantothenate => PPi + CMP + H+ + (R)-4'-Phosphopantothenoyl-L-cysteine
Phosphopantothenoylcysteine decarboxylase (EC 4.1.1.36)
  genes: ORGLA03G0389600, ORGLA06G0058500
  H+ + (R)-4'-Phosphopantothenoyl-L-cysteine => CO2 + Phosphopantetheine
Phosphopantetheine adenylyltransferase, type II eukaryotic (EC 2.7.7.3)
  genes: ORGLA02G0026100
  ATP + H+ + Phosphopantetheine <=> PPi + Dephospho-CoA
Dephospho-CoA kinase (EC 2.7.1.24)
  genes: LOC127773724 (ORGLA01G0124900)
  ATP + Dephospho-CoA <=> ADP + CoA + H+

PlantSEED subsystem: Pantothenate and CoA biosynthesis.
Class: Cofactors
MetaCyc pathways covered: coenzyme A biosynthesis I (prokaryotic); phosphopantothenate biosynthesis I